7,8-dihydroneopterin triphosphate biosynthesis in Epilithonimonas hominis

Class: Cofactor biosynthesis. Proteins placed by automatic annotation (unreviewed entries).

Sub-pathway: 7,8-dihydroneopterin triphosphate from GTP
Step 1 of 1: GTP cyclohydrolase I (EC 3.5.4.16). Genes: folE (SAMN05421793_11150, A0A1H6J5K5)
  GTP + H2O = 7,8-dihydroneopterin 3'-triphosphate + formate + H(+) [RHEA:17473]
